RNA processing > RNA modification > tRNA methylation > TRM6-TRM61 tRNA adenosine-methyltransferase complex > component TRM61
Lactuca sativa, MapMan bin assignment (PLAZA 5.0)

Identifier: 16.5.7.1.1
Parent bin: RNA processing > RNA modification > tRNA methylation > TRM6-TRM61 tRNA adenosine-methyltransferase complex

Genes assigned to this bin (1):
- Lsat_1_v5_gn_4_183181
